Malonyl-CoA biosynthesis in Marinomonas pollencensis

Class: Lipid metabolism. Proteins placed by automatic annotation (unreviewed entries).

Sub-pathway: malonyl-CoA from acetyl-CoA
Step 1 of 1: biotin carboxylase (EC 6.3.4.14). Genes: DFP81_104192 (A0A3E0DNM1)
  N(6)-biotinyl-L-lysyl-[protein] + hydrogencarbonate + ATP = N(6)-carboxybiotinyl-L-lysyl-[protein] + ADP + phosphate + H(+) [RHEA:13501]
Step 1 of 1: acetyl-CoA carboxytransferase (EC 2.1.3.15). Genes: accD (DFP81_106159, A0A3E0DKY6), accA (DFP81_101445, A0A3E0DVJ2)
  N(6)-carboxybiotinyl-L-lysyl-[protein] + acetyl-CoA = N(6)-biotinyl-L-lysyl-[protein] + malonyl-CoA [RHEA:54728]
